Organism: Parapedobacter composti. Proteins placed by automatic annotation (unreviewed entries).

Other members. Genes: SAMN05421747_101162 (A0A1I1DXI8)

Pathway: L-arabinan degradation (glycan metabolism) in Parapedobacter composti.
